Pentose phosphate pathway in Pseudarthrobacter phenanthrenivorans Sphe3

Class: Carbohydrate degradation. Proteins placed by automatic annotation (unreviewed entries).

Sub-pathway: D-glyceraldehyde 3-phosphate and beta-D-fructose 6-phosphate from D-ribose 5-phosphate and D-xylulose 5-phosphate (non-oxidative stage)
Step 2 of 3: transaldolase (EC 2.2.1.2). Genes: tal (Asphe3_18150, F0MBN8)
  D-sedoheptulose 7-phosphate + D-glyceraldehyde 3-phosphate = D-erythrose 4-phosphate + beta-D-fructose 6-phosphate [RHEA:17053]

Sub-pathway: D-ribulose 5-phosphate from D-glucose 6-phosphate (oxidative stage)
Step 1 of 3: glucose-6-phosphate dehydrogenase (NADP(+)) (EC 1.1.1.49); glucose-6-phosphate dehydrogenase [NAD(P)(+)] (EC 1.1.1.363). Genes: zwf (Asphe3_23580, F0M529), zwf (Asphe3_18130, F0MBN6)
  D-glucose 6-phosphate + NADP(+) = 6-phospho-D-glucono-1,5-lactone + NADPH + H(+) [RHEA:15841]
Step 2 of 3: 6-phosphogluconolactonase (EC 3.1.1.31). Genes: pgl (Asphe3_18110, F0MBN4)
  6-phospho-D-glucono-1,5-lactone + H2O = 6-phospho-D-gluconate + H(+) [RHEA:12556]
Step 3 of 3: phosphogluconate dehydrogenase (NADP(+)-dependent, decarboxylating) (EC 1.1.1.44). Genes: Asphe3_23250 (F0M4Z7)
  6-phospho-D-gluconate + NADP(+) = D-ribulose 5-phosphate + CO2 + NADPH [RHEA:10116]
